L-kynurenine degradation in Ceratocystis fimbriata CBS 114723

Class: Amino-acid degradation. Proteins placed by automatic annotation (unreviewed entries).

Sub-pathway: L-alanine and anthranilate from L-kynurenine
Step 1 of 1: kynureninase (EC 3.7.1.3). Genes: kyn-2 (CFIMG_005822RAa, A0A2C5WM81)
  3-hydroxy-L-kynurenine + H2O = 3-hydroxyanthranilate + L-alanine + H(+) [RHEA:25143]
  L-kynurenine + H2O = anthranilate + L-alanine + H(+) [RHEA:16813]
